AGORA2 Phascolarctobacterium succinatutens YIT 12067: NAD metabolism
Organism: Phascolarctobacterium succinatutens YIT 12067
13 reactions and 13 genes.
Reactions are grouped by the subsystem they have in other AGORA2 strains.

1. L-aspartate oxidase (ASPO1), EC 1.4.3.16
   L-aspartate + Water + O2 → Hydrogen peroxide + Ammonium + Oxaloacetate  (cytoplasm)
   Genes: 626939.3.peg.1139
   MetaNetX MNXR81763

2. L-aspartate oxidase (ASPO6), EC 1.4.3.16
   L-aspartate + O2 → Hydrogen peroxide + proton + Iminoaspartate  (cytoplasm)
   Genes: 626939.3.1139.peg
   MetaNetX MNXR81767

3. NAD Kinase (NADK), EC 2.7.1.23
   ATP + Nicotinamide adenine dinucleotide → ADP + proton + Nicotinamide adenine dinucleotide phosphate  (cytoplasm)
   Genes: 626939.3.peg.565
   Rhea 18632; KEGG R00104; MetaNetX MNXR101882

4. NAD kinase (dTTP) (NADK2), EC 2.7.1.23
   dTTP + Nicotinamide adenine dinucleotide → dTDP + proton + Nicotinamide adenine dinucleotide phosphate  (cytoplasm)
   Genes: 626939.3.peg.565
   MetaNetX MNXR94325

5. Purine-Nucleoside Phosphorylase (PNP), EC 2.4.2.-, 2.4.2.1
   hydrogenphosphate + N-Ribosylnicotinamide ⇌ proton + Nicotinamide + alpha-D-Ribose 1-phosphate  (cytoplasm)
   Genes: 626939.3.peg.1335
   KEGG R02294; MetaNetX MNXR103048

6. nicotinamidase (NNAM), EC 3.5.1.19
   Water + Nicotinamide → Nicotinate + Ammonium  (cytoplasm)
   Genes: 626939.3.peg.42
   MetaNetX MNXR83458

7. NAPRTase (NAPRT), EC 2.4.2.11
   proton + Nicotinate + 5-Phospho-alpha-D-ribose 1-diphosphate → Nicotinate D-ribonucleotide + Diphosphate  (cytoplasm)
   Genes: 626939.3.peg.182
   MetaNetX MNXR101910

8. Nicotinate-Nucleotide Adenylyltransferase (NNATr), EC 2.7.7.1, 2.7.7.18
   ATP + proton + Nicotinate D-ribonucleotide → Deamino-NAD+ + Diphosphate  (cytoplasm)
   Genes: 626939.3.226.peg
   Rhea 22863; KEGG R03005; MetaNetX MNXR101978

9. NAD synthase (nh3) (NADS1), EC 6.3.1.5, 6.3.5.1
   ATP + Deamino-NAD+ + Ammonium → AMP + proton + Nicotinamide adenine dinucleotide + Diphosphate  (cytoplasm)
   Genes: 626939.3.1619.peg
   Rhea 21191; KEGG R00189; MetaNetX MNXR101897

10. NAD Synthase (Glutamine-Hydrolysing) (NADS2), EC 6.3.5.1
   ATP + Deamino-NAD+ + L-glutamine + Water → AMP + L-glutamate + proton + Nicotinamide adenine dinucleotide + Diphosphate  (cytoplasm)
   Genes: 626939.3.peg.1619
   Rhea 24387; KEGG R00257; MetaNetX MNXR97678

11. Nicotinate-nucleotide dimethylbenzimidazole phosphoribosyltransferase (NNDMBRT), EC 2.4.2.21
   5,6-Dimethylbenzimidazole + Nicotinate D-ribonucleotide → N1-(5-Phospho-alpha-D-ribosyl)-5,6-dimethylbenzimidazole + proton + Nicotinate  (cytoplasm)
   Genes: 626939.3.peg.681 and 626939.3.peg.683
   MetaNetX MNXR3837

12. nucleotide phosphatase (NP1_r), EC 2.4.2.1
   proton + Nicotinate + alpha-D-Ribose 1-phosphate ⇌ Nicotinate D-ribonucleoside + hydrogenphosphate  (cytoplasm)
   Genes: 626939.3.peg.1335
   MetaNetX MNXR3856

13. Nicotinate D-Ribonucleotide Phosphohydrolase (NT5C), EC 3.1.3.-, 3.1.3.5
   Water + Nicotinate D-ribonucleotide → Nicotinate D-ribonucleoside + hydrogenphosphate  (cytoplasm)
   Genes: 626939.3.peg.1032 and 626939.3.peg.161
   Rhea 30938; KEGG R03346; MetaNetX MNXR102027